Lipoprotein biosynthesis (signal peptide cleavage) in Fructilactobacillus sanfranciscensis TMW 1.1304

Class: Protein modification. Proteins placed by automatic annotation (unreviewed entries).

Other members. Genes: lspA (LSA_07200, G2KTN5)
